A KEGG organism pathway
Organism: Camelina sativa (false flax) (Eukaryotes > Plants > Eudicots > Mustard family)
The steps and any description are KEGG's general ones. This genome's genes are matched to them by orthology.

Reaction sequence 1:
1. Uracil <=> 5,6-Dihydrouracil. 5,6-Dihydrouracil + NADP+ <=> Uracil + NADPH + H+ (R00978, EC 1.3.1.2). Catalysed by dihydropyrimidine dehydrogenase (NADP+): 104765626, 104782634, 104746129.
2. 5,6-Dihydrouracil <=> 3-Ureidopropionate. 5,6-Dihydrouracil + H2O <=> 3-Ureidopropionate (R02269, EC 3.5.2.2). Catalysed by dihydropyrimidinase: 104705491, 104735233, 104769457.
3. 3-Ureidopropionate <=> beta-Alanine. 3-Ureidopropionate + H2O <=> beta-Alanine + CO2 + Ammonia (R00905, EC 3.5.1.6). Catalysed by beta-ureidopropionase: 104762594, 104742408, 104727068.
4. New starting compound: Thymine => (R)-5,6-Dihydrothymine. (R)-5,6-Dihydrothymine + NADP+ <=> Thymine + NADPH + H+ (R01415, EC 1.3.1.2). Catalysed by dihydropyrimidine dehydrogenase (NADP+): 104765626, 104782634, 104746129.
5. (R)-5,6-Dihydrothymine => (R)-3-Ureidoisobutyrate. (R)-5,6-Dihydrothymine + H2O <=> (R)-3-Ureidoisobutyrate (R03055, EC 3.5.2.2). Catalysed by dihydropyrimidinase: 104705491, 104735233, 104769457.
6. (R)-3-Ureidoisobutyrate => (R)-3-Amino-2-methylpropanoate. (R)-3-Ureidoisobutyrate + H2O <=> (R)-3-Amino-2-methylpropanoate + CO2 + Ammonia (R04666, EC 3.5.1.6). Catalysed by beta-ureidopropionase: 104762594, 104742408, 104727068.

Reaction sequence 2:
1. Propanoyl-CoA <=> Propenoyl-CoA. Propanoyl-CoA + Oxygen <=> Propenoyl-CoA + Hydrogen peroxide (R12356, EC 1.3.3.6). Catalysed by acyl-CoA oxidase: 104762678, 104764178, 104781021, 104791430, 104754789, 104723425, 104711730, 104785976, 104792336, 104727159, 104784208, 104742877, 104718683, 104731909, 104739183.
2. Propenoyl-CoA <=> 3-Hydroxypropionyl-CoA. 3-Hydroxypropionyl-CoA <=> Propenoyl-CoA + H2O (R03045, EC 4.2.1.17). Catalysed by enoyl-CoA hydratase: 104718754, 104732002, 104723503.
3. 3-Hydroxypropionyl-CoA <=> 3-Hydroxypropanoate. 3-Hydroxypropanoate + CoA <=> 3-Hydroxypropionyl-CoA + H2O (R03158, EC 3.1.2.4). Catalysed by 3-hydroxyisobutyryl-CoA hydrolase: 104764441, 104762982, 104704350, 104754809, 109132840, 104786576, 104786587, 104788330, 104721656, 104749278, 104727450, 104730137, 104789399, 104786579, 104749817, 104749820, 104717007, 104739207, 104753382, 104746577, 104699849, 104700415, 104723866, 104719121, 104746976, 104732382.
4. 3-Hydroxypropanoate <=> 3-Oxopropanoate. 3-Hydroxypropanoate + NAD+ <=> 3-Oxopropanoate + NADH + H+ (R01608, EC 1.1.1.59). Catalysed by 3-hydroxyisobutyrate/3-hydroxypropionate dehydrogenase: 104731464, 104718244, 104722970.
5. 3-Oxopropanoate => Acetyl-CoA. 3-Oxopropanoate + CoA + NAD+ <=> Acetyl-CoA + CO2 + NADH + H+ (R00705, EC 1.2.1.18, 1.2.1.27). Catalysed by malonate-semialdehyde dehydrogenase (acetylating) / methylmalonate-semialdehyde dehydrogenase: 104766655, 104793539, 104747303. Alternatively: 3-Oxopropanoate + CoA + NADP+ <=> Acetyl-CoA + CO2 + NADPH + H+ (R00706, EC 1.2.1.18). Catalysed by malonate-semialdehyde dehydrogenase (acetylating) / methylmalonate-semialdehyde dehydrogenase: 104766655, 104793539, 104747303.

Further reactions:
beta-Alanine => Pantothenate. ATP + (R)-Pantoate + beta-Alanine <=> AMP + Diphosphate + Pantothenate (R02473, EC 6.3.2.1). Catalysed by pantoate--beta-alanine ligase: 104760864, 104723123, 104725367.
L-Aspartate => beta-Alanine. L-Aspartate <=> beta-Alanine + CO2 (R00489, EC 4.1.1.15). Catalysed by glutamate decarboxylase: 104770027, 104787611, 104782571, 104706023, 104710128, 104779541, 104746123, 104735769, 104789970, 104765618, 104750381, 104701188.
Malonyl-CoA => Acetyl-CoA. Malonyl-CoA <=> Acetyl-CoA + CO2 (R00233, EC 4.1.1.9). Catalysed by malonyl-CoA decarboxylase: 104717084, 104773295, 104707587.
Spermine => Spermidine + 3-Aminopropanal. Spermine + Oxygen + H2O <=> Spermidine + 3-Aminopropanal + Hydrogen peroxide (R09076, EC 1.5.3.16, 1.5.3.17). Catalysed by spermine oxidase: 104721897, 104717228, 104730353; polyamine oxidase: 104769588, 104705623, 104735380; polyamine oxidase: 104785057, PAO4 (104787599), 104781816, 104788143, 104792182, 104782814, 104750367, 104701179, 104699419.
3-Aminopropanal => beta-Alanine. 3-Aminopropanal + NAD+ + H2O <=> beta-Alanine + NADH + H+ (R00904, EC 1.2.1.3). Catalysed by aldehyde dehydrogenase (NAD+): 104757945, 104791009, 104741078, 104716502, 104777561, 104729807, 104721379, 104721380, 104776500, 104711276, 104729556, 104721144, 104780612, 104742162, 104716719, 104756741, 104756743; aldehyde dehydrogenase family 7 member A1: 104758760, 104778346, 104742930.
Spermidine => 1,3-Diaminopropane + 4-Aminobutyraldehyde. Spermidine + Oxygen + H2O <=> 1,3-Diaminopropane + 4-Aminobutyraldehyde + Hydrogen peroxide (R01914, EC 1.5.3.14). Catalysed by polyamine oxidase: 104769588, 104705623, 104735380.
4-Aminobutyraldehyde => 4-Aminobutanoate. 4-Aminobutyraldehyde + NAD+ + H2O <=> 4-Aminobutanoate + NADH + H+ (R02549, EC 1.2.1.3). Catalysed by aldehyde dehydrogenase (NAD+): 104757945, 104791009, 104741078, 104716502, 104777561, 104729807, 104721379, 104721380, 104776500, 104711276, 104729556, 104721144, 104780612, 104742162, 104716719, 104756741, 104756743; aldehyde dehydrogenase family 7 member A1: 104758760, 104778346, 104742930.
1,3-Diaminopropane => 3-Aminopropanal. 1,3-Diaminopropane + Oxygen + H2O <=> 3-Aminopropanal + Ammonia + Hydrogen peroxide (R03139, EC 1.4.3.21). Catalysed by primary-amine oxidase: 104757532, 104757533, 104785119, 104718225, 104714622, 104741771, 104741773, 104737235, 104752935, 104703890, 104718876, 104732138, 104782758, 104793173, 104723680, 104707522.
Spermidine => 3-Aminopropanal. Spermidine + Oxygen + H2O <=> Putrescine + 3-Aminopropanal + Hydrogen peroxide (R09077, EC 1.5.3.17). Catalysed by polyamine oxidase: 104785057, PAO4, 104781816, 104788143, 104792182, 104782814, 104750367, 104701179, 104699419.

Compounds on the reference map, across all species:
Acetyl-CoA; L-Aspartate; Malonyl-CoA; beta-Alanine; Propanoyl-CoA; Uracil; L-Histidine; 3-Oxopropanoate; Spermidine; 4-Aminobutanoate; Malonate; Carnosine; 5,6-Dihydrouracil; 4-Aminobutyraldehyde; Spermine; Propynoate; Pantothenate; Propenoyl-CoA; 1,3-Diaminopropane; 3-Hydroxypropanoate; N-Acetyl-beta-alanine; beta-Alanyl-N(pi)-methyl-L-histidine; beta-Alanyl-CoA; 3-Ureidopropionate; D-4'-Phosphopantothenate; Quinolinate; beta-Alanyl-L-arginine; beta-Alanyl-L-lysine; 3-Aminopropanal; 3-Hydroxypropionyl-CoA; beta-Nitropropanoate; 3-Aminopropiononitrile

Name of this pathway: beta-Alanine metabolism - Camelina sativa (false flax)
KEGG pathway csat00410
Class: Metabolism > Metabolism of other amino acids

Modules complete in this genome:
Pyrimidine degradation, uracil => beta-alanine, thymine => 3-aminoisobutanoate (M00046)

Related pathways:
Fatty acid biosynthesis; Pyrimidine metabolism; Alanine, aspartate and glutamate metabolism; Arginine and proline metabolism; Cyanoamino acid metabolism; Propanoate metabolism; Pantothenate and CoA biosynthesis
